MapMan bin: Protein modification > glycosylation > O-linked glycosylation
Species: Actinidia chinensis
Database: MapMan bin assignment (PLAZA 5.0)
Identifier: 18.1.2
Parent bin: Protein modification > glycosylation
Child terms with annotated genes: Protein modification > glycosylation > O-linked glycosylation > hydroxyproline O-linked glycosylation (18); Protein modification > glycosylation > O-linked glycosylation > serine/threonine O-linked glycosylation (6)

Protein modification > glycosylation > O-linked glycosylation > hydroxyproline O-linked glycosylation (18):
Actinidia22559, Actinidia14100, Actinidia07478, Actinidia01250, Actinidia00516, Actinidia01405, Actinidia08614, Actinidia19064, Actinidia34184, Actinidia00518, Actinidia33786, Actinidia23081, Actinidia10156, Actinidia34972, Actinidia15311, Actinidia01177, Actinidia14051, Actinidia06236

Protein modification > glycosylation > O-linked glycosylation > serine/threonine O-linked glycosylation (6):
- Actinidia03911
- Actinidia04015
- Actinidia05402
- Actinidia20848
- Actinidia22378
- Actinidia35820
